A KEGG organism pathway
Organism: Micropterus salmoides (largemouth bass) (Eukaryotes > Animals > Fishes > other Teleostei)
The steps and any description are KEGG's general ones. This genome's genes are matched to them by orthology.

[Reaction sequence 1 (genes listed for only part of it)]
1) UDP-glucose <=> UDP-glucuronate. UDP-glucose + H2O + 2 NAD+ <=> UDP-glucuronate + 2 NADH + 2 H+ (R00286, EC 1.1.1.22). Catalysed by UDPglucose 6-dehydrogenase: ugdh (119899074).
2) UDP-glucuronate <=> beta-D-Glucuronoside. UDP-glucuronate + ROH <=> UDP + beta-D-Glucuronoside (R01383, EC 2.4.1.17). Catalysed by glucuronosyltransferase: 119890514, 119890515, 119890516, 119890517, 119890649, 119891886, 119892485, 119892487, 119892488, 119893832, 119894628, 119895413, ugt5d1 (119895415), 119902456, 119902457, 119903899, ugt5g1 (119912861), 119914166, 119915487.
3) beta-D-Glucuronoside => D-Glucuronate. H2O + beta-D-Glucuronoside <=> D-Glucuronate + Alcohol (R01478, EC 3.2.1.31). Catalysed by beta-glucuronidase: gusb (119894920); klotho: kl (119895717).
4) D-Glucuronate <=> L-Gulonate. L-Gulonate + NADP+ <=> D-Glucuronate + NADPH + H+ (R01481, EC 1.1.1.2). Catalysed by alcohol dehydrogenase (NADP+): akr1a1a (119892115), 119901235, 119918725.
5) L-Gulonate <=> 3-Dehydro-L-gulonate. L-Gulonate + NAD+ <=> 3-Dehydro-L-gulonate + NADH + H+ (R02640, EC 1.1.1.45). Catalysed by L-gulonate 3-dehydrogenase: cryl1 (119904472).
6) 3-Dehydro-L-gulonate <=> L-Xylulose. Reaction R01905. No gene is listed for this step.
7) L-Xylulose <=> Xylitol. Xylitol + NADP+ <=> L-Xylulose + NADPH + H+ (R01904, EC 1.1.1.10). Catalysed by L-xylulose reductase: dcxr (119915442).
8) Xylitol <=> D-Xylulose. Xylitol + NAD+ <=> D-Xylulose + NADH + H+ (R01896, EC 1.1.1.14). Catalysed by L-iditol 2-dehydrogenase: sord (119890199).
9) D-Xylulose <=> D-Xylulose 5-phosphate. ATP + D-Xylulose <=> ADP + D-Xylulose 5-phosphate (R01639, EC 2.7.1.17). Catalysed by xylulokinase: xylb (119897257), 119905674.

[Further reactions]
D-Glucose 1-phosphate => UDP-glucose. UTP + D-Glucose 1-phosphate <=> Diphosphate + UDP-glucose (R00289, EC 2.7.7.9). Catalysed by UTP--glucose-1-phosphate uridylyltransferase: 119915305, 119915335, ugp2b (119917044).
D-Glucuronate <=> D-Glucuronate 1-phosphate. ATP + D-Glucuronate <=> ADP + D-Glucuronate 1-phosphate (R01476, EC 2.7.1.43). Catalysed by glucuronokinase: 119882648.
Xylitol <=> D-Xylose. Xylitol + NADP+ <=> D-Xylose + NADPH + H+ (R01431, EC 1.1.1.21). Catalysed by aldehyde reductase: 119918239, akr1b1.2 (119918242), akr1b1.1 (119918243).
D-Xylose => D-Xylonolactone. D-Xylose + NADP+ <=> D-Xylonolactone + NADPH + H+ (R01430, EC 1.1.1.179). Catalysed by dihydrodiol dehydrogenase / D-xylose 1-dehydrogenase (NADP): dhdh.2 (119889802).
D-Xylose <=> D-Xylulose (R01432, EC 5.3.1.5). Catalysed by xylose isomerase: 119898055.
D-Ribulose 5-phosphate <=> D-Xylulose 5-phosphate (R01529, EC 5.1.3.1). Catalysed by ribulose-phosphate 3-epimerase: rpe (119904175).
D-Ribulose <=> D-Ribulose 5-phosphate. ATP + D-Ribulose <=> ADP + D-Ribulose 5-phosphate (R01526, EC 2.7.1.47). Catalysed by D-ribulokinase: fggy (119902396).
L-Arabitol <=> L-Arabinose. L-Arabitol + NAD+ <=> L-Arabinose + NADH + H+ (R01758, EC 1.1.1.21). Catalysed by aldehyde reductase: 119918239, akr1b1.2, akr1b1.1.
L-Arabitol <=> L-Arabinose. L-Arabitol + NADP+ <=> L-Arabinose + NADPH + H+ (R01759, EC 1.1.1.21). Catalysed by aldehyde reductase: 119918239, akr1b1.2, akr1b1.1.
D-Ribitol 5-phosphate <=> CDP-ribitol. CTP + D-Ribitol 5-phosphate <=> Diphosphate + CDP-ribitol (R02921, EC 2.7.7.40). Catalysed by D-ribitol-5-phosphate cytidylyltransferase: crppa (119897047).

Name of this pathway: Pentose and glucuronate interconversions - Micropterus salmoides (largemouth bass)
KEGG pathway msam00040
Class: Metabolism > Carbohydrate metabolism

[Modules complete in this genome]
Glucuronate pathway (uronate pathway) (M00014)
